Organism: Citrus sinensis
Source: SweetorangeCyc enzyme list, placed on PMN pathways by enzyme name (computationally predicted pathway/genome database)

Reactions in order:
1. an oxidized thioredoxin + NADPH + H+ => a reduced thioredoxin + NADP+ (EC 1.8.1.9)
   enzyme: thioredoxin reductase, encoded by ORANGE1.1G046051M.G, ORANGE1.1G039295M.G, ORANGE1.1G042938M.G, ORANGE1.1G034205M.G, ORANGE1.1G039608M.G, ORANGE1.1G037937M.G, ORANGE1.1G029558M.G, ORANGE1.1G034075M.G, ORANGE1.1G034165M.G, ORANGE1.1G032422M.G, ORANGE1.1G020081M.G, ORANGE1.1G037432M.G, ORANGE1.1G033109M.G, ORANGE1.1G033962M.G, ORANGE1.1G030613M.G, ORANGE1.1G033336M.G, ORANGE1.1G016820M.G, ORANGE1.1G009224M.G, ORANGE1.1G032253M.G
   follows step 2
2. a reduced thioredoxin + an oxidized electron carrier => an oxidized thioredoxin + a reduced two electron carrier
   no enzyme is linked to this step in the database

Genes (19): ORANGE1.1G046051M.G, ORANGE1.1G039295M.G, ORANGE1.1G042938M.G, ORANGE1.1G034205M.G, ORANGE1.1G039608M.G, ORANGE1.1G037937M.G, ORANGE1.1G029558M.G, ORANGE1.1G034075M.G, ORANGE1.1G034165M.G, ORANGE1.1G032422M.G, ORANGE1.1G020081M.G, ORANGE1.1G037432M.G, ORANGE1.1G033109M.G, ORANGE1.1G033962M.G, ORANGE1.1G030613M.G, ORANGE1.1G033336M.G, ORANGE1.1G016820M.G, ORANGE1.1G009224M.G, ORANGE1.1G032253M.G

This is the pathway thioredoxin pathway

Identifier: THIOREDOX-PWY
Pathway class: Reductant Biosynthesis
Evidence in the reference record: experimental

Summary (from the reference record of this pathway):
General background: Thioredoxins are ubiquitous small proteins, i.e. thiol:disulfide oxidoreductases, which contain a reactive disulfide bridge. Therefore reduced thioredoxins have the ability to regulate a vast number of physiological functions by reducing disulfide bridges on target proteins. The so oxidized thiredoxins are then reduced back by thioredoxin reductases; the cyclic process referred to as thioredoxin system [PMID 15012197]. Thioredoxins are found in different cellular components such as cytosol (TRXh), mitochondria and chloroplasts (TRXm, f, x and y). Those thioredoxins are reduced by different electron donor systems; the chloroplastic thioredoxins using ferredoxin and the cytosolic/mitochondrial thioredoxins NADPH as electron source [PMID 15642341]. About the pathway: Two genes (NTRA, NTRB) encoding cytosolic and mitochondrial isoforms of thioredoxin disulfide reductase have been identified and partially characterized in Arabidopsis thaliana [PMID 8308900]. Using knock-out mutants of Arabidopsis the two genes have been shown to both express two splice variants each, encoding for cytosolic and mitochondrial isoforms. The results indicate that NTRA codes mainly for the cytosolic isoform and NTRB represents the major mitochondrial form [PMID 8308900] [PMID 15642341]. Recently a third isoform NTRC has been identified in rice which counterpart in Arabidopsis thaliana appears to be involved in plant protection against oxidative stress [PMID 15292215].
